octaprenyl diphosphate biosynthesis

Organism: Chromochloris zofingiensis
Source: CzofingiensisCyc enzyme list, placed on PMN pathways by enzyme name (computationally predicted pathway/genome database)

Reactions in order:
1. (2E,6E)-farnesyl diphosphate + 5 3-methylbut-3-en-1-yl diphosphate => all-trans-octaprenyl diphosphate + 5 diphosphate (EC 2.5.1.90; RXN-8992)
   enzyme: all-trans-octaprenyl-diphosphate synthase, encoded by Cz05g00040

Genes (1): Cz05g00040

Identifier: PWY-5783
Pathway class: All-trans Polyprenyl Diphosphate Biosynthesis
Linked pathways: all-trans-octaprenyl diphosphate -> demethylmenaquinol-8 biosynthesis I; (2E,6E)-farnesyl diphosphate -> trans, trans-farnesyl diphosphate biosynthesis; all-trans-octaprenyl diphosphate -> demethylmenaquinol-8 biosynthesis I -> ubiquinol-8 biosynthesis (early decarboxylation)
Evidence in the reference record: experimental

Summary (from the reference record of this pathway):
In this pathway multiple units of isopentenyl diphosphate (IPP) undergo a series of polymerizations to form a polyisoprenoid chain.

The sequential addition of isoprenyl units to (2E,6E)-farnesyl diphosphate is performed by polyprenyl diphosphate synthase enzymes such as the Escherichia coli enzyme octaprenyl diphosphate synthase.

Additional isoprenoid units are added to a maximal length that is determined by the specific enzyme. Most organisms generate polyprenyl chains of predominantly one length. Once completed, the polyprenyl chain is incorporated into other molecules, such as quinones. The enzyme that attaches the polyprenyl chain to the quinone precursor molecule does not have a preference towards a particular length. Thus, the length of the polyprenyl chain in the mature quinone molecule is determined by the predominant polyprenyl diphosphate synthase enzyme of the organism.

In most organisms there is one type of a predominant quinone, with a specific polyprenyl chain length. However, most organisms also have minor amounts of quinones with a different polyprenyl chain length. Quinones containing chains of 8 prenyl units are found in all kingdoms of life. They are particularly common among the Archaea (in the form of menaquinone-8) and the Enterobacteriaceae. For a review detailing the distribution of polyprenyl chain length in different bacteria, see [PMID 7022156].

In Escherichia coli K-12 the initial addition of two isoprenyl units to form (2E,6E)-farnesyl diphosphate is catalyzed by geranyl diphosphate synthase / farnesyl diphosphate synthase, encoded by ispA. Additional isoprenoid units are added sequentially to a maximal length of 8 units by octaprenyl diphosphate synthase, encoded by ispB.
